Pathway: Vancomycin resistance - Brachyspira pilosicoli WesB
KEGG pathway bpw01502
Organism: Brachyspira pilosicoli WesB (Prokaryotes > Bacteria > Spirochaetota > Brachyspira)
Projected from a reference pathway through KEGG orthologs, so not all of it need apply to this organism.
Class: Human Diseases > Drug resistance: antimicrobial

Vancomycin (VCM) is a glycopeptide antibiotic agent that inhibits the synthesis of peptidolgycan in the production of bacterial cell walls. It is active in most Gram-positive bacteria and acts by binding to the D-Ala-D-Ala C-terminus of pentapeptide, thus blocking the addition of subunits to the peptidoglycan backbone. The resistance to VCM was first described among enterococci in the late 1980s in Europe. Subsequently, vancomycin-resistant enteococci (VRE) have been observed in many countries. The genes encoding resistance are carried on plasmids that can tranfer themselves from cell to cell and on tranponsons that can jump from plamids to the chromosome. Up to now, at least six resistance operon types are characterized, namely VanA, VanB, VanC, VanD, VanE and VanG. The VanA and VanB operons are detected on plasmids or in the chromosome, whereas the rest are found in the chromosome. In addition, Streptomyces, which is non-pathogenic, non-glycopeptide-producing actinomycete, also shows high-level resistance to VCM. In Streptomyces, novel genes (vanK and vanJ) are characterized with no counterparts found in the resistance clusters of pathogenic bacteria. The expression of vancomycin resistance pathway is induced by the VanS-VanR two component system, and D-Ala-D-Lac or D-Ala-D-Ser dipsipeptides are formed in place of D-Ala-D-Ala dipeptide. Thus, VCM cannot bind to pentadepsipeptide[D-Lac] or pentadepsipeptide[D-Ser]. The D-Ala-D-Lac variation shows high levels of resistance to VCM, especially in VanA type, wheras the D-Ala-D-Ser variation shows low levels of resistance. The modified pepidoglycan can interact with cross-linking enzymes (PBPs), thus cell wall is successfully formed.

Genes:
  ddl (WESB_0019): D-alanine-D-alanine ligase [K01921; EC 6.3.2.4]
  WESB_0062: alanine racemase [K01775; EC 5.1.1.1]
  murfF (WESB_1354): UDP-N-acetylmuramoylalanyl-glutamyl-2,6-diaminopimelate-alanyl-alanine ligase [K01929; EC 6.3.2.10]
  mraY (WESB_0851): phospho N-acetylmuramoyl pentapeptide transferase [K01000; EC 2.7.8.13]
  murG (WESB_1385): N-acetylglucosaminyl transferase [K02563; EC 2.4.1.227]
